Thiamine diphosphate biosynthesis in Scrofimicrobium canadense

Class: Cofactor biosynthesis. Proteins placed by automatic annotation (unreviewed entries).

Sub-pathway: 4-amino-2-methyl-5-diphosphomethylpyrimidine from 5-amino-1-(5-phospho-D-ribosyl)imidazole
Step 2 of 3: hydroxymethylpyrimidine kinase (EC 2.7.1.49); phosphooxymethylpyrimidine kinase (EC 2.7.4.7). Genes: thiD (FYJ24_04430, A0A6N7W6A0)
  4-amino-5-hydroxymethyl-2-methylpyrimidine + ATP = 4-amino-2-methyl-5-(phosphooxymethyl)pyrimidine + ADP + H(+) [RHEA:23096]
  4-amino-2-methyl-5-(phosphooxymethyl)pyrimidine + ATP = 4-amino-2-methyl-5-(diphosphooxymethyl)pyrimidine + ADP [RHEA:19893]

Sub-pathway: 4-methyl-5-(2-phosphoethyl)-thiazole from 5-(2-hydroxyethyl)-4-methylthiazole
Step 1 of 1: hydroxyethylthiazole kinase (EC 2.7.1.50). Genes: thiM (FYJ24_04420, A0A6N7W3N2)
  5-(2-hydroxyethyl)-4-methylthiazole + ATP = 4-methyl-5-(2-phosphooxyethyl)-thiazole + ADP + H(+) [RHEA:24212]

Sub-pathway: thiamine phosphate from 4-amino-2-methyl-5-diphosphomethylpyrimidine and 4-methyl-5-(2-phosphoethyl)-thiazole
Step 1 of 1: thiamine phosphate synthase (EC 2.5.1.3). Genes: thiE (FYJ24_04425, A0A6N7W6G9)
  2-[(2R,5Z)-2-carboxy-4-methylthiazol-5(2H)-ylidene]ethyl phosphate + 4-amino-2-methyl-5-(diphosphooxymethyl)pyrimidine + 2 H(+) = thiamine phosphate + CO2 + diphosphate [RHEA:47844]
  2-(2-carboxy-4-methylthiazol-5-yl)ethyl phosphate + 4-amino-2-methyl-5-(diphosphooxymethyl)pyrimidine + 2 H(+) = thiamine phosphate + CO2 + diphosphate [RHEA:47848]
  4-methyl-5-(2-phosphooxyethyl)-thiazole + 4-amino-2-methyl-5-(diphosphooxymethyl)pyrimidine + H(+) = thiamine phosphate + diphosphate [RHEA:22328]

Sub-pathway: thiamine diphosphate from thiamine phosphate
Step 1 of 1: thiamine-phosphate kinase (EC 2.7.4.16). Genes: thiL (FYJ24_02445, A0A6N7W2L1)
  thiamine phosphate + ATP = thiamine diphosphate + ADP [RHEA:15913]

Not placed at a step:
Member: pyridoxal kinase (EC 2.7.1.35). Genes: thiD (FYJ24_10515, A0A6N7VW11)
  pyridoxal + ATP = pyridoxal 5'-phosphate + ADP + H(+) [RHEA:10224]
